autophagy pathway
Sus scrofa, Rat Genome Database Pathway Ontology annotations

The autophagic pathway involves the sequestration of misfolded or long-lived proteins and of defective organelles within double membrane vesicles, and delivery of the cargo to lysosomes for degradation and recycling. It is also known as macroautophagy, or bulk autophagy.

Identifier: PW:0000278
Parent terms: is a cellular autophagy pathway
Evidence codes: ISO sequence orthology

Genes annotated directly (44):
- ACP2 (acid phosphatase 2, lysosomal): ISO PMID:18690537
- ATG10 (autophagy related 10): ISO PMID:15325588
- ATG12 (autophagy related 12): ISO PMID:15325588; ISO PMID:18059433
- ATG13 (autophagy related 13): ISO PMID:20034776
- ATG14 (autophagy related 14): ISO PMID:20034776
- ATG16L1 (autophagy related 16 like 1): ISO PMID:15325588
- ATG16L2 (autophagy related 16 like 2): ISO PMID:15325588
- ATG3 (autophagy related 3): ISO PMID:15325588; ISO PMID:17110912
- ATG4A (autophagy related 4A cysteine peptidase): ISO PMID:15325588
- ATG4B (autophagy related 4B cysteine peptidase): ISO PMID:15325588
- ATG4C (autophagy related 4C cysteine peptidase): ISO PMID:15325588
- ATG4D (autophagy related 4D cysteine peptidase): ISO PMID:15325588
- ATG5 (autophagy related 5): ISO PMID:18059433; ISO PMID:20034776
- ATG7 (autophagy related 7): ISO PMID:15325588; ISO PMID:17665967
- ATG9A (autophagy related 9A): ISO PMID:20034776
- ATG9B (autophagy related 9B): ISO PMID:20034776
- BECN1 (beclin 1): ISO PMID:15325588; ISO PMID:16697404
- CHMP2B (charged multivesicular body protein 2B): ISO PMID:19535733
- CHMP3 (charged multivesicular body protein 3): ISO PMID:19535733
- GABARAP (GABA type A receptor-associated protein): ISO PMID:15325588
- GABARAPL1 (GABA type A receptor associated protein like 1): ISO PMID:20562859
- GABARAPL2 (GABA type A receptor associated protein like 2): ISO PMID:15325588
- HGS (hepatocyte growth factor-regulated tyrosine kinase substrate): ISO PMID:19535733
- LAMP1 (lysosomal associated membrane protein 1): ISO PMID:18690537; ISO PMID:20548331
- LAMP2 (lysosomal associated membrane protein 2): ISO PMID:20548331
- MAP1LC3A (microtubule associated protein 1 light chain 3 alpha): ISO PMID:15325588; ISO PMID:17665967
- MAP1LC3B (microtubule associated protein 1 light chain 3 beta): ISO PMID:15325588
- MAP1LC3C (microtubule associated protein 1 light chain 3 gamma): ISO PMID:20562859
- PIK3C3 (phosphatidylinositol 3-kinase catalytic subunit type 3): ISO PMID:20034776
- PIK3R4 (phosphoinositide-3-kinase regulatory subunit 4): ISO PMID:20034776
- RAB11A (RAB11A, member RAS oncogene family): ISO PMID:20548331
- RAB33B (RAB33B, member RAS oncogene family): ISO PMID:20548331
- RAB5A (RAB5A, member RAS oncogene family): ISO PMID:20548331
- RAB7A (RAB7A, member RAS oncogene family): ISO PMID:20548331
- RB1CC1 (RB1 inducible coiled-coil 1): ISO PMID:20034776
- RUBCN (rubicon autophagy regulator): ISO PMID:20034776
- SNF8 (SNF8 subunit of ESCRT-II): ISO PMID:19535733
- TSG101 (tumor susceptibility 101): ISO PMID:19535733
- ULK1 (unc-51 like autophagy activating kinase 1): ISO PMID:15325588
- ULK2 (unc-51 like autophagy activating kinase 2): ISO PMID:20034776
- UVRAG (UV radiation resistance associated): ISO PMID:20034776
- VAMP3 (vesicle associated membrane protein 3): ISO PMID:20548331
- VAMP7 (vesicle associated membrane protein 7): ISO PMID:20548331
- VPS4A (vacuolar protein sorting 4 homolog A): ISO PMID:19535733
